AGORA2 Parvibacter caecicola NM48 B13: Fatty acid synthesis
Organism: Parvibacter caecicola NM48 B13
96 reactions and 9 genes.
Reactions are grouped by the subsystem they have in other AGORA2 strains.

- H+ + Malonyl-[acyl-carrier protein] + Octanoyl-ACP (n-C8:0ACP) => 3-Oxodecanoyl-[acyl-carrier protein] + acyl carrier protein + CO2 in the cytoplasm. 3-oxoacyl-[acyl-carrier-protein] synthase (n-C10:0) (EC 2.3.1.41), encoded by Parvibacter_caecicola_NM48_B13__.RAST.CDS.631 and Parvibacter_caecicola_NM48_B13__.RAST.CDS.626. MetaNetX MNXR81380.
- 3-Oxodecanoyl-[acyl-carrier protein] + H+ + NADPH <=> (R)-3-Hydroxydecanoyl-[acyl-carrier protein] + NADP+ in the cytoplasm. 3-oxoacyl-[acyl-carrier-protein] reductase (n-C10:0) (EC 1.1.1.100), encoded by Parvibacter_caecicola_NM48_B13__.RAST.CDS.1039 or Parvibacter_caecicola_NM48_B13__.RAST.CDS.469 or Parvibacter_caecicola_NM48_B13__.RAST.CDS.630. MetaNetX MNXR68183.
- 10-methyl-undecanoyl-ACP + H+ + Malonyl-[acyl-carrier protein] => 12-methyl-3-oxo-tridecanoyl-ACP + acyl carrier protein + CO2 in the cytoplasm. 10-methyl-undecanoyl-ACPmalonyl-[acyl-carrier-protein] C-acyltransferase (decarboxylating) (EC 2.3.1.41), encoded by Parvibacter_caecicola_NM48_B13__.RAST.CDS.626 and Parvibacter_caecicola_NM48_B13__.RAST.CDS.631. MetaNetX MNXR47572.
- 12-methyl-3-oxo-tridecanoyl-ACP + H+ + NADPH <=> 12-methyl-3-hydroxy-tridecanoyl-ACP + NADP+ in the cytoplasm. 12-methyl-3-oxo-tridecanoyl-ACPNADP+ oxidoreductase (EC 1.1.1.100), encoded by Parvibacter_caecicola_NM48_B13__.RAST.CDS.1039 or Parvibacter_caecicola_NM48_B13__.RAST.CDS.630 or Parvibacter_caecicola_NM48_B13__.RAST.CDS.469. MetaNetX MNXR27700.
- Decanoyl-ACP (n-C10:0ACP) + H+ + Malonyl-[acyl-carrier protein] => 3-Oxododecanoyl-[acyl-carrier protein] + acyl carrier protein + CO2 in the cytoplasm. 3-oxoacyl-[acyl-carrier-protein] synthase (n-C12:0) (EC 2.3.1.41), encoded by Parvibacter_caecicola_NM48_B13__.RAST.CDS.631 and Parvibacter_caecicola_NM48_B13__.RAST.CDS.626. MetaNetX MNXR81381.
- 3-Oxododecanoyl-[acyl-carrier protein] + H+ + NADPH <=> (R)-3-Hydroxydodecanoyl-[acyl-carrier protein] + NADP+ in the cytoplasm. 3-oxoacyl-[acyl-carrier-protein] reductase (n-C12:0) (EC 1.1.1.100), encoded by Parvibacter_caecicola_NM48_B13__.RAST.CDS.1039 or Parvibacter_caecicola_NM48_B13__.RAST.CDS.469 or Parvibacter_caecicola_NM48_B13__.RAST.CDS.630. MetaNetX MNXR68184.
- 12-methyl-tridecanoyl-ACP + H+ + Malonyl-[acyl-carrier protein] => 14-methyl-3-oxo-pentadecanoyl-ACP + acyl carrier protein + CO2 in the cytoplasm. 12-methyl-tridecanoyl-ACPmalonyl-[acyl-carrier-protein] C-acyltransferase (decarboxylating) (EC 2.3.1.41), encoded by Parvibacter_caecicola_NM48_B13__.RAST.CDS.626 and Parvibacter_caecicola_NM48_B13__.RAST.CDS.631. MetaNetX MNXR47573.
- 14-methyl-3-oxo-pentadecanoyl-ACP + H+ + NADPH <=> 14-methyl-3-hydroxy-pentadecanoyl-ACP + NADP+ in the cytoplasm. 14-methyl-3-oxo-pentadecanoyl-ACPNADP+ oxidoreductase (EC 1.1.1.100), encoded by Parvibacter_caecicola_NM48_B13__.RAST.CDS.1039 or Parvibacter_caecicola_NM48_B13__.RAST.CDS.469 or Parvibacter_caecicola_NM48_B13__.RAST.CDS.630. MetaNetX MNXR27704.
- Dodecanoyl-ACP (n-C12:0ACP) + H+ + Malonyl-[acyl-carrier protein] => 3-Oxotetradecanoyl-[acyl-carrier protein] + acyl carrier protein + CO2 in the cytoplasm. 3-oxoacyl-[acyl-carrier-protein] synthase (n-C14:0) (EC 2.3.1.41), encoded by Parvibacter_caecicola_NM48_B13__.RAST.CDS.626 and Parvibacter_caecicola_NM48_B13__.RAST.CDS.631. MetaNetX MNXR81382.
- 3-Oxotetradecanoyl-[acyl-carrier protein] + H+ + NADPH <=> (R)-3-Hydroxytetradecanoyl-[acyl-carrier protein] + NADP+ in the cytoplasm. 3-oxoacyl-[acyl-carrier-protein] reductase (n-C14:0) (EC 1.1.1.100), encoded by Parvibacter_caecicola_NM48_B13__.RAST.CDS.1039 or Parvibacter_caecicola_NM48_B13__.RAST.CDS.469 or Parvibacter_caecicola_NM48_B13__.RAST.CDS.630. MetaNetX MNXR68185.
- H+ + Malonyl-[acyl-carrier protein] + Myristoyl-ACP (n-C14:0ACP) => 3-Oxohexadecanoyl-[acyl-carrier protein] + acyl carrier protein + CO2 in the cytoplasm. 3-oxoacyl-[acyl-carrier-protein] synthase (n-C16:0) (EC 2.3.1.41), encoded by Parvibacter_caecicola_NM48_B13__.RAST.CDS.626 and Parvibacter_caecicola_NM48_B13__.RAST.CDS.631. MetaNetX MNXR81383.
- 3-Oxohexadecanoyl-[acyl-carrier protein] + H+ + NADPH <=> R-3-hydroxypalmitoyl-[acyl-carrier protein] + NADP+ in the cytoplasm. 3-oxoacyl-[acyl-carrier-protein] reductase (n-C16:0) (EC 1.1.1.100), encoded by Parvibacter_caecicola_NM48_B13__.RAST.CDS.469 or Parvibacter_caecicola_NM48_B13__.RAST.CDS.630 or Parvibacter_caecicola_NM48_B13__.RAST.CDS.1039. MetaNetX MNXR68186.
- H+ + Malonyl-[acyl-carrier protein] + Palmitoyl-ACP (n-C16:0ACP) => 3-Oxooctadecanoyl-[acyl-carrier protein] + acyl carrier protein + CO2 in the cytoplasm. 3-oxoacyl-[acyl-carrier-protein] synthase (n-C18:0) (EC 2.3.1.41), encoded by Parvibacter_caecicola_NM48_B13__.RAST.CDS.626 and Parvibacter_caecicola_NM48_B13__.RAST.CDS.631. MetaNetX MNXR79893.
- 3-Oxooctadecanoyl-[acyl-carrier protein] + H+ + NADPH <=> (R)-3-Hydroxyoctadecanoyl-[acyl-carrier protein] + NADP+ in the cytoplasm. 3-oxoacyl-[acyl-carrier-protein] reductase (n-C18:0) (EC 1.1.1.100), encoded by Parvibacter_caecicola_NM48_B13__.RAST.CDS.1039 or Parvibacter_caecicola_NM48_B13__.RAST.CDS.469 or Parvibacter_caecicola_NM48_B13__.RAST.CDS.630. MetaNetX MNXR27735.
- 2-methylpropionyl-ACP,isobutyryl-ACP + H+ + Malonyl-[acyl-carrier protein] => 4-methyl-3-oxo-pentanoyl-ACP + acyl carrier protein + CO2 in the cytoplasm. 2-methylpropionyl-ACPmalonyl-[acyl-carrier-protein] C-acyltransferase (decarboxylating) (EC 2.3.1.41), encoded by Parvibacter_caecicola_NM48_B13__.RAST.CDS.631 and Parvibacter_caecicola_NM48_B13__.RAST.CDS.626. MetaNetX MNXR47568.
- 4-methyl-3-oxo-pentanoyl-ACP + H+ + NADPH <=> 4-methyl-3-hydroxy-pentanoyl-ACP + NADP+ in the cytoplasm. 4-methyl-3-oxo-pentanoyl-ACPNADP+ oxidoreductase (EC 1.1.1.100), encoded by Parvibacter_caecicola_NM48_B13__.RAST.CDS.1039 or Parvibacter_caecicola_NM48_B13__.RAST.CDS.630 or Parvibacter_caecicola_NM48_B13__.RAST.CDS.469. MetaNetX MNXR27684.
- 3-methylbutanoyl-ACP,isovaleryl-ACP + H+ + Malonyl-[acyl-carrier protein] => 5-methyl-3-oxo-hexanoyl-ACP + acyl carrier protein + CO2 in the cytoplasm. 3-methylbutanoyl-ACPmalonyl-[acyl-carrier-protein] C-acyltransferase (decarboxylating) (EC 2.3.1.41), encoded by Parvibacter_caecicola_NM48_B13__.RAST.CDS.626 and Parvibacter_caecicola_NM48_B13__.RAST.CDS.631. MetaNetX MNXR47561.
- 5-methyl-3-oxo-hexanoyl-ACP + H+ + NADPH <=> 5-methyl-3-hydroxy-hexanoyl-ACP + NADP+ in the cytoplasm. 5-methyl-3-oxo-hexanoyl-ACPNADP+ oxidoreductase (EC 1.1.1.100), encoded by Parvibacter_caecicola_NM48_B13__.RAST.CDS.469 or Parvibacter_caecicola_NM48_B13__.RAST.CDS.630 or Parvibacter_caecicola_NM48_B13__.RAST.CDS.1039. MetaNetX MNXR27659.
- 5-methyl-3-hydroxy-hexanoyl-ACP => 5-methyl-trans-hex-2-enoyl-ACP + H2O in the cytoplasm. 5-methyl-3-hydroxy-hexanoyl-ACP hydro-lyase (EC 4.2.1.59), no gene assigned. MetaNetX MNXR27660.
- 5-methyl-trans-hex-2-enoyl-ACP + H+ + NADPH => 5-methyl-hexanoyl-ACP + NADP+ in the cytoplasm. 5mthex2eACP[c][e]:nad[c]P+ oxidoreductase (A-specific) (EC 1.3.1.10), no gene assigned. MetaNetX MNXR27661.
- 5-methyl-hexanoyl-ACP + H+ + Malonyl-[acyl-carrier protein] => 7-methyl-3-oxo-octanoyl-ACP + acyl carrier protein + CO2 in the cytoplasm. 5-methyl-hexanoyl-ACPmalonyl-[acyl-carrier-protein] C-acyltransferase (decarboxylating) (EC 2.3.1.41), encoded by Parvibacter_caecicola_NM48_B13__.RAST.CDS.631 and Parvibacter_caecicola_NM48_B13__.RAST.CDS.626. MetaNetX MNXR47562.
- 7-methyl-3-oxo-octanoyl-ACP + H+ + NADPH <=> 7-methyl-3-hydroxy-octanoyl-ACP + NADP+ in the cytoplasm. 7-methyl-3-oxo-octanoyl-ACPNADP+ oxidoreductase (EC 1.1.1.100), encoded by Parvibacter_caecicola_NM48_B13__.RAST.CDS.469 or Parvibacter_caecicola_NM48_B13__.RAST.CDS.630 or Parvibacter_caecicola_NM48_B13__.RAST.CDS.1039. MetaNetX MNXR27663.
- 7-methyl-3-hydroxy-octanoyl-ACP => 7-methyl-trans-oct-2-enoyl-ACP + H2O in the cytoplasm. 7-methyl-3-hydroxy-octanoyl-ACP hydro-lyase (EC 4.2.1.59), no gene assigned. MetaNetX MNXR27664.
- 7-methyl-trans-oct-2-enoyl-ACP + H+ + NADPH => 7-methyl-octanoyl-ACP + NADP+ in the cytoplasm. 7mtoct2eACP[c][e]:nad[c]P+ oxidoreductase (A-specific) (EC 1.3.1.10), no gene assigned. MetaNetX MNXR27665.
- 7-methyl-octanoyl-ACP + H+ + Malonyl-[acyl-carrier protein] => 9-methyl-3-oxo-decanoyl-ACP + acyl carrier protein + CO2 in the cytoplasm. 7-methyl-octanoyl-ACPmalonyl-[acyl-carrier-protein] C-acyltransferase (decarboxylating) (EC 2.3.1.41), encoded by Parvibacter_caecicola_NM48_B13__.RAST.CDS.626 and Parvibacter_caecicola_NM48_B13__.RAST.CDS.631. MetaNetX MNXR47563.
- 9-methyl-3-oxo-decanoyl-ACP + H+ + NADPH <=> 9-methyl-3-hydroxy-decanoyl-ACP + NADP+ in the cytoplasm. 9-methyl-3-oxo-decanoyl-ACPNADP+ oxidoreductase (EC 1.1.1.100), encoded by Parvibacter_caecicola_NM48_B13__.RAST.CDS.469 or Parvibacter_caecicola_NM48_B13__.RAST.CDS.630 or Parvibacter_caecicola_NM48_B13__.RAST.CDS.1039. MetaNetX MNXR27667.
- 9-methyl-3-hydroxy-decanoyl-ACP => 9-methyl-trans-dec-2-enoyl-ACP + H2O in the cytoplasm. 9-methyl-3-hydroxy-decanoyl-ACP hydro-lyase (EC 4.2.1.59), no gene assigned. MetaNetX MNXR27668.
- 9-methyl-trans-dec-2-enoyl-ACP + H+ + NADH => 9-methyl-decanoyl-ACP + NAD+ in the cytoplasm. 9-methyl-trans-dec-2-enoyl-ACPNAD+ oxidoreductase (A-specific) (EC 1.3.1.9), no gene assigned. MetaNetX MNXR27715.
- 9-methyl-decanoyl-ACP + H+ + Malonyl-[acyl-carrier protein] => 11-methyl-3-oxo-dodecanoyl-ACP + acyl carrier protein + CO2 in the cytoplasm. 9-methyl-decanoyl-ACPmalonyl-[acyl-carrier-protein] C-acyltransferase (decarboxylating) (EC 2.3.1.41), encoded by Parvibacter_caecicola_NM48_B13__.RAST.CDS.631 and Parvibacter_caecicola_NM48_B13__.RAST.CDS.626. MetaNetX MNXR47564.
- 11-methyl-3-oxo-dodecanoyl-ACP + H+ + NADPH <=> 11-methyl-3-hydroxy-dodecanoyl-ACP + NADP+ in the cytoplasm. 11-methyl-3-oxo-dodecanoyl-ACPNADP+ oxidoreductase (EC 1.1.1.100), encoded by Parvibacter_caecicola_NM48_B13__.RAST.CDS.469 or Parvibacter_caecicola_NM48_B13__.RAST.CDS.630 or Parvibacter_caecicola_NM48_B13__.RAST.CDS.1039. MetaNetX MNXR27671.
- 11-methyl-3-hydroxy-dodecanoyl-ACP => 11-methyl-trans-dodec-2-enoyl-ACP + H2O in the cytoplasm. 11-methyl-3-hydroxy-dodecanoyl-ACP hydro-lyase (EC 4.2.1.59), no gene assigned. MetaNetX MNXR27672.
- 11-methyl-trans-dodec-2-enoyl-ACP + H+ + NADH => 11-methyl-dodecanoyl-ACP + NAD+ in the cytoplasm. 11-methyl-trans-dodec-2-enoyl-ACPNAD+ oxidoreductase (A-specific) (EC 1.3.1.9), no gene assigned. MetaNetX MNXR27716.
- 11-methyl-dodecanoyl-ACP + H+ + Malonyl-[acyl-carrier protein] => 13-methyl-3-oxo-tetra-decanoyl-ACP + acyl carrier protein + CO2 in the cytoplasm. 11-methyl-dodecanoyl-ACPmalonyl-[acyl-carrier-protein] C-acyltransferase (decarboxylating) (EC 2.3.1.41), encoded by Parvibacter_caecicola_NM48_B13__.RAST.CDS.626 and Parvibacter_caecicola_NM48_B13__.RAST.CDS.631. MetaNetX MNXR47565.
- 13-methyl-3-oxo-tetra-decanoyl-ACP + H+ + NADPH <=> 13-methyl-3-hydroxy-tetra-decanoyl-ACP + NADP+ in the cytoplasm. 13-methyl-3-oxo-tetra-decanoyl-ACPNADP+ oxidoreductase (EC 1.1.1.100), encoded by Parvibacter_caecicola_NM48_B13__.RAST.CDS.630 or Parvibacter_caecicola_NM48_B13__.RAST.CDS.469 or Parvibacter_caecicola_NM48_B13__.RAST.CDS.1039. MetaNetX MNXR27675.
- 13-methyl-3-hydroxy-tetra-decanoyl-ACP => 13-methyl-trans-tetra-dec-2-enoyl-ACP + H2O in the cytoplasm. 13-methyl-3-hydroxy-tetra-decanoyl-ACP hydro-lyase (EC 4.2.1.59), no gene assigned. MetaNetX MNXR27676.
- 13-methyl-trans-tetra-dec-2-enoyl-ACP + H+ + NADH => 13-methyl-tetra-decanoyl-ACP + NAD+ in the cytoplasm. 13-methyl-trans-tetra-dec-2-enoyl-ACPNAD+ oxidoreductase (A-specific) (EC 1.3.1.9), no gene assigned. MetaNetX MNXR27717.
- 13-methyl-tetra-decanoyl-ACP + H+ + Malonyl-[acyl-carrier protein] => 15-methyl-3-oxo-hexa-decanoyl-ACP + acyl carrier protein + CO2 in the cytoplasm. 13-methyl-tetra-decanoyl-ACPmalonyl-[acyl-carrier-protein] C-acyltransferase (decarboxylating) (EC 2.3.1.41), encoded by Parvibacter_caecicola_NM48_B13__.RAST.CDS.626 and Parvibacter_caecicola_NM48_B13__.RAST.CDS.631. MetaNetX MNXR47566.
- 15-methyl-3-oxo-hexa-decanoyl-ACP + H+ + NADPH <=> 15-methyl-3-hydroxy-hexa-decanoyl-ACP + NADP+ in the cytoplasm. 15-methyl-3-oxo-hexa-decanoyl-ACPNADP+ oxidoreductase (EC 1.1.1.100), encoded by Parvibacter_caecicola_NM48_B13__.RAST.CDS.469 or Parvibacter_caecicola_NM48_B13__.RAST.CDS.630 or Parvibacter_caecicola_NM48_B13__.RAST.CDS.1039. MetaNetX MNXR27679.
- 15-methyl-3-hydroxy-hexa-decanoyl-ACP => 15-methyl-trans-hexa-dec-2-enoyl-ACP + H2O in the cytoplasm. 15-methyl-3-hydroxy-hexa-decanoyl-ACP hydro-lyase (EC 4.2.1.59), no gene assigned. MetaNetX MNXR27680.
- 15-methyl-trans-hexa-dec-2-enoyl-ACP + H+ + NADPH => 15-methyl-hexa-decanoyl-ACP + NADP+ in the cytoplasm. 15mtpalm2eACP[c][e]:nad[c]P+ oxidoreductase (A-specific) (EC 1.3.1.10), no gene assigned. MetaNetX MNXR27681.
- 2-methylbutanoyl-ACP,2-methylbutyryl-ACP + H+ + Malonyl-[acyl-carrier protein] => 4-methyl-3-oxo-hexanoyl-ACP + acyl carrier protein + CO2 in the cytoplasm. 4-methyl-3-oxo-hexanoyl-ACPmalonyl-[acyl-carrier-protein] C-acyltransferase (decarboxylating) (EC 2.3.1.41), encoded by Parvibacter_caecicola_NM48_B13__.RAST.CDS.626 and Parvibacter_caecicola_NM48_B13__.RAST.CDS.631. MetaNetX MNXR47554.
- 4-methyl-3-oxo-hexanoyl-ACP + H+ + NADPH <=> 4-methyl-3-hydroxy-hexanoyl-ACP + NADP+ in the cytoplasm. 4-methyl-3-oxo-hexanoyl-ACPNADP+ oxidoreductase (EC 1.1.1.100), encoded by Parvibacter_caecicola_NM48_B13__.RAST.CDS.1039 or Parvibacter_caecicola_NM48_B13__.RAST.CDS.630 or Parvibacter_caecicola_NM48_B13__.RAST.CDS.469. MetaNetX MNXR27634.
- 4-methyl-3-hydroxy-hexanoyl-ACP => 4-methyl-trans-hex-2-enoyl-ACP + H2O in the cytoplasm. 4-methyl-3-hydroxy-hexanoyl-ACP hydro-lyase (EC 4.2.1.59), no gene assigned. MetaNetX MNXR27635.
- 4-methyl-trans-hex-2-enoyl-ACP + H+ + NADPH => 4-methyl-hexanoyl-ACP + NADP+ in the cytoplasm. 4mthex2eACP[c][e]:nad[c]P+ oxidoreductase (A-specific) (EC 1.3.1.10), no gene assigned. MetaNetX MNXR27636.
- 4-methyl-hexanoyl-ACP + H+ + Malonyl-[acyl-carrier protein] => 6-methyl-3-oxo-octanoyl-ACP + acyl carrier protein + CO2 in the cytoplasm. 4-methyl-hexanoyl-ACPmalonyl-[acyl-carrier-protein] C-acyltransferase (decarboxylating) (EC 2.3.1.41), encoded by Parvibacter_caecicola_NM48_B13__.RAST.CDS.626 and Parvibacter_caecicola_NM48_B13__.RAST.CDS.631. MetaNetX MNXR47555.
- 6-methyl-3-oxo-octanoyl-ACP + H+ + NADPH <=> 6-methyl-3-hydroxy-octanoyl-ACP + NADP+ in the cytoplasm. 6-methyl-3-oxo-octanoyl-ACPNADP+ oxidoreductase (EC 1.1.1.100), encoded by Parvibacter_caecicola_NM48_B13__.RAST.CDS.1039 or Parvibacter_caecicola_NM48_B13__.RAST.CDS.469 or Parvibacter_caecicola_NM48_B13__.RAST.CDS.630. MetaNetX MNXR27638.
- 6-methyl-3-hydroxy-octanoyl-ACP => 6-methyl-trans-oct-2-enoyl-ACP + H2O in the cytoplasm. 6-methyl-3-hydroxy-octanoyl-ACP hydro-lyase (EC 4.2.1.59), no gene assigned. MetaNetX MNXR27639.
- 6-methyl-trans-oct-2-enoyl-ACP + H+ + NADH => 6-methyl-octanoyl-ACP + NAD+ in the cytoplasm. 6-methyl-trans-oct-2-enoyl-ACPNAD+ oxidoreductase (A-specific) (EC 1.3.1.9), no gene assigned. MetaNetX MNXR27708.
- 6-methyl-octanoyl-ACP + H+ + Malonyl-[acyl-carrier protein] => 8-methyl-3-oxo-decanoyl-ACP + acyl carrier protein + CO2 in the cytoplasm. 6-methyl-octanoyl-ACPmalonyl-[acyl-carrier-protein] C-acyltransferase (decarboxylating) (EC 2.3.1.41), encoded by Parvibacter_caecicola_NM48_B13__.RAST.CDS.626 and Parvibacter_caecicola_NM48_B13__.RAST.CDS.631. MetaNetX MNXR47556.
- 8-methyl-3-oxo-decanoyl-ACP + H+ + NADPH <=> 8-methyl-3-hydroxy-decanoyl-ACP + NADP+ in the cytoplasm. 8-methyl-3-oxo-decanoyl-ACPNADP+ oxidoreductase (EC 1.1.1.100), encoded by Parvibacter_caecicola_NM48_B13__.RAST.CDS.1039 or Parvibacter_caecicola_NM48_B13__.RAST.CDS.469 or Parvibacter_caecicola_NM48_B13__.RAST.CDS.630. MetaNetX MNXR27642.
- 8-methyl-3-hydroxy-decanoyl-ACP => 8-methyl-trans-dec-2-enoyl-ACP + H2O in the cytoplasm. 8-methyl-3-hydroxy-decanoyl-ACP hydro-lyase (EC 4.2.1.59), no gene assigned. MetaNetX MNXR27643.
- 8-methyl-trans-dec-2-enoyl-ACP + H+ + NADH => 8-methyl-decanoyl-ACP + NAD+ in the cytoplasm. 8-methyl-trans-dec-2-enoyl-ACPNAD+ oxidoreductase (A-specific) (EC 1.3.1.9), no gene assigned. MetaNetX MNXR27709.
- 8-methyl-decanoyl-ACP + H+ + Malonyl-[acyl-carrier protein] => 10-methyl-3-oxo-dodecanoyl-ACP + acyl carrier protein + CO2 in the cytoplasm. 8-methyl-decanoyl-ACPmalonyl-[acyl-carrier-protein] C-acyltransferase (decarboxylating) (EC 2.3.1.41), encoded by Parvibacter_caecicola_NM48_B13__.RAST.CDS.626 and Parvibacter_caecicola_NM48_B13__.RAST.CDS.631. MetaNetX MNXR47557.
- 10-methyl-3-oxo-dodecanoyl-ACP + H+ + NADPH <=> 10-methyl-3-hydroxy-dodecanoyl-ACP + NADP+ in the cytoplasm. 10-methyl-3-oxo-dodecanoyl-ACPNADP+ oxidoreductase (EC 1.1.1.100), encoded by Parvibacter_caecicola_NM48_B13__.RAST.CDS.1039 or Parvibacter_caecicola_NM48_B13__.RAST.CDS.630 or Parvibacter_caecicola_NM48_B13__.RAST.CDS.469. MetaNetX MNXR27646.
- 10-methyl-3-hydroxy-dodecanoyl-ACP => 10-methyl-trans-dodec-2-enoyl-ACP + H2O in the cytoplasm. 10-methyl-3-hydroxy-dodecanoyl-ACP hydro-lyase (EC 4.2.1.59), no gene assigned. MetaNetX MNXR27647.
- 10-methyl-trans-dodec-2-enoyl-ACP + H+ + NADPH => 10-methyl-dodecanoyl-ACP + NADP+ in the cytoplasm. 10mtddec2eACP[c][e]:nad[c]P+ oxidoreductase (A-specific) (EC 1.3.1.10), no gene assigned. MetaNetX MNXR27648.
- 10-methyl-dodecanoyl-ACP + H+ + Malonyl-[acyl-carrier protein] => 12-methyl-3-oxo-tetra-decanoyl-ACP + acyl carrier protein + CO2 in the cytoplasm. 10-methyl-dodecanoyl-ACPmalonyl-[acyl-carrier-protein] C-acyltransferase (decarboxylating) (EC 2.3.1.41), encoded by Parvibacter_caecicola_NM48_B13__.RAST.CDS.631 and Parvibacter_caecicola_NM48_B13__.RAST.CDS.626. MetaNetX MNXR47558.
- 12-methyl-3-oxo-tetra-decanoyl-ACP + H+ + NADPH <=> 12-methyl-3-hydroxy-tetra-decanoyl-ACP + NADP+ in the cytoplasm. 12-methyl-3-oxo-tetra-decanoyl-ACPNADP+ oxidoreductase (EC 1.1.1.100), encoded by Parvibacter_caecicola_NM48_B13__.RAST.CDS.469 or Parvibacter_caecicola_NM48_B13__.RAST.CDS.630 or Parvibacter_caecicola_NM48_B13__.RAST.CDS.1039. MetaNetX MNXR27650.
- 12-methyl-3-hydroxy-tetra-decanoyl-ACP => 12-methyl-trans-tetra-dec-2-enoyl-ACP + H2O in the cytoplasm. 12-methyl-3-hydroxy-tetra-decanoyl-ACP hydro-lyase (EC 4.2.1.59), no gene assigned. MetaNetX MNXR27651.
- 12-methyl-trans-tetra-dec-2-enoyl-ACP + H+ + NADH => 12-methyl-tetra-decanoyl-ACP + NAD+ in the cytoplasm. 12-methyl-trans-tetra-dec-2-enoyl-ACPNAD+ oxidoreductase (A-specific) (EC 1.3.1.9), no gene assigned. MetaNetX MNXR27711.
- 12-methyl-tetra-decanoyl-ACP + H+ + Malonyl-[acyl-carrier protein] => 14-methyl-3-oxo-hexa-decanoyl-ACP + acyl carrier protein + CO2 in the cytoplasm. 12-methyl-tetra-decanoyl-ACPmalonyl-[acyl-carrier-protein] C-acyltransferase (decarboxylating) (EC 2.3.1.41), encoded by Parvibacter_caecicola_NM48_B13__.RAST.CDS.631 and Parvibacter_caecicola_NM48_B13__.RAST.CDS.626. MetaNetX MNXR47559.
- 14-methyl-3-oxo-hexa-decanoyl-ACP + H+ + NADPH <=> 14-methyl-3-hydroxy-hexa-decanoyl-ACP + NADP+ in the cytoplasm. 14-methyl-3-oxo-hexa-decanoyl-ACPNADP+ oxidoreductase (EC 1.1.1.100), encoded by Parvibacter_caecicola_NM48_B13__.RAST.CDS.1039 or Parvibacter_caecicola_NM48_B13__.RAST.CDS.630 or Parvibacter_caecicola_NM48_B13__.RAST.CDS.469. MetaNetX MNXR27654.
- 14-methyl-3-hydroxy-hexa-decanoyl-ACP => 14-methyl-trans-hexa-dec-2-enoyl-ACP + H2O in the cytoplasm. 14-methyl-3-hydroxy-hexa-decanoyl-ACP hydro-lyase (EC 4.2.1.59), no gene assigned. MetaNetX MNXR27655.
- 14-methyl-trans-hexa-dec-2-enoyl-ACP + H+ + NADPH => 14-methyl-hexa-decanoyl-ACP + NADP+ in the cytoplasm. 14mtpalm2eACP[c][e]:nad[c]P+ oxidoreductase (A-specific) (EC 1.3.1.10), no gene assigned. MetaNetX MNXR27656.
- 4-methyl-pentanoyl-ACP + H+ + Malonyl-[acyl-carrier protein] => 6-methyl-3-oxo-heptanoyl-ACP + acyl carrier protein + CO2 in the cytoplasm. 4-methyl-pentanoyl-ACPmalonyl-[acyl-carrier-protein] C-acyltransferase (decarboxylating) (EC 2.3.1.41), encoded by Parvibacter_caecicola_NM48_B13__.RAST.CDS.631 and Parvibacter_caecicola_NM48_B13__.RAST.CDS.626. MetaNetX MNXR47569.
- 6-methyl-3-oxo-heptanoyl-ACP + H+ + NADPH <=> 6-methyl-3-hydroxy-heptanoyl-ACP + NADP+ in the cytoplasm. 6-methyl-3-oxo-heptanoyl-ACPNADP+ oxidoreductase (EC 1.1.1.100), encoded by Parvibacter_caecicola_NM48_B13__.RAST.CDS.1039 or Parvibacter_caecicola_NM48_B13__.RAST.CDS.469 or Parvibacter_caecicola_NM48_B13__.RAST.CDS.630. MetaNetX MNXR27688.
- Butyryl-ACP (n-C4:0ACP) + H+ + Malonyl-[acyl-carrier protein] => 3-Oxohexanoyl-[acyl-carrier protein] + acyl carrier protein + CO2 in the cytoplasm. 3-oxoacyl-[acyl-carrier-protein] synthase (n-C6:0) (EC 2.3.1.41), encoded by Parvibacter_caecicola_NM48_B13__.RAST.CDS.626 and Parvibacter_caecicola_NM48_B13__.RAST.CDS.631. MetaNetX MNXR81385.
- 3-Oxohexanoyl-[acyl-carrier protein] + H+ + NADPH <=> (R)-3-Hydroxyhexanoyl-[acyl-carrier protein] + NADP+ in the cytoplasm. 3-oxoacyl-[acyl-carrier-protein] reductase (n-C6:0) (EC 1.1.1.100), encoded by Parvibacter_caecicola_NM48_B13__.RAST.CDS.1039 or Parvibacter_caecicola_NM48_B13__.RAST.CDS.469 or Parvibacter_caecicola_NM48_B13__.RAST.CDS.630. MetaNetX MNXR68190.
- 6-methyl-heptanoyl-ACP + H+ + Malonyl-[acyl-carrier protein] => 8-methyl-3-oxo-nonanoyl-ACP + acyl carrier protein + CO2 in the cytoplasm. 6-methyl-heptanoyl-ACPmalonyl-[acyl-carrier-protein] C-acyltransferase (decarboxylating) (EC 2.3.1.41), encoded by Parvibacter_caecicola_NM48_B13__.RAST.CDS.626 and Parvibacter_caecicola_NM48_B13__.RAST.CDS.631. MetaNetX MNXR47570.
- 8-methyl-3-oxo-nonanoyl-ACP + H+ + NADPH <=> 8-methyl-3-hydroxy-nonanoyl-ACP + NADP+ in the cytoplasm. 8-methyl-3-oxo-nonanoyl-ACPNADP+ oxidoreductase (EC 1.1.1.100), encoded by Parvibacter_caecicola_NM48_B13__.RAST.CDS.1039 or Parvibacter_caecicola_NM48_B13__.RAST.CDS.630 or Parvibacter_caecicola_NM48_B13__.RAST.CDS.469. MetaNetX MNXR27692.
- H+ + Hexanoyl-ACP (n-C6:0ACP) + Malonyl-[acyl-carrier protein] => 3-Oxooctanoyl-[acyl-carrier protein] + acyl carrier protein + CO2 in the cytoplasm. 3-oxoacyl-[acyl-carrier-protein] synthase (n-C8:0) (EC 2.3.1.41), encoded by Parvibacter_caecicola_NM48_B13__.RAST.CDS.631 and Parvibacter_caecicola_NM48_B13__.RAST.CDS.626. MetaNetX MNXR81386.
- 3-Oxooctanoyl-[acyl-carrier protein] + H+ + NADPH <=> (R)-3-Hydroxyoctanoyl-[acyl-carrier protein] + NADP+ in the cytoplasm. 3-oxoacyl-[acyl-carrier-protein] reductase (n-C8:0) (EC 1.1.1.100), encoded by Parvibacter_caecicola_NM48_B13__.RAST.CDS.1039 or Parvibacter_caecicola_NM48_B13__.RAST.CDS.630 or Parvibacter_caecicola_NM48_B13__.RAST.CDS.469. MetaNetX MNXR68191.
- 8-methyl-nonanoyl-ACP + H+ + Malonyl-[acyl-carrier protein] => 10-methyl-3-oxo-undecanoyl-ACP + acyl carrier protein + CO2 in the cytoplasm. 8-methyl-nonanoyl-ACPmalonyl-[acyl-carrier-protein] C-acyltransferase (decarboxylating) (EC 2.3.1.41), encoded by Parvibacter_caecicola_NM48_B13__.RAST.CDS.626 and Parvibacter_caecicola_NM48_B13__.RAST.CDS.631. MetaNetX MNXR47571.
- 10-methyl-3-oxo-undecanoyl-ACP + H+ + NADPH <=> 10-methyl-3-hydroxy-undecanoyl-ACP + NADP+ in the cytoplasm. 10-methyl-3-oxo-undecanoyl-ACPNADP+ oxidoreductase (EC 1.1.1.100), encoded by Parvibacter_caecicola_NM48_B13__.RAST.CDS.1039 or Parvibacter_caecicola_NM48_B13__.RAST.CDS.630 or Parvibacter_caecicola_NM48_B13__.RAST.CDS.469. MetaNetX MNXR27696.
- ATP + CoA + tetradecanoate (n-C14:0) => AMP + Diphosphate + Tetradecanoyl-CoA (n-C14:0CoA) in the cytoplasm. Fatty-Acid- Coenzyme A Ligase (Tetradecanoate) (EC 6.2.1.3), encoded by Parvibacter_caecicola_NM48_B13__.RAST.CDS.1587 or Parvibacter_caecicola_NM48_B13__.RAST.CDS.1462 or Parvibacter_caecicola_NM48_B13__.RAST.CDS.1191.
- ATP + CoA + Hexadecanoate (n-C16:0) => AMP + Palmitoyl-CoA (n-C16:0CoA) + Diphosphate in the cytoplasm. C160 Fatty Acid Activation (EC 6.2.1.3), encoded by Parvibacter_caecicola_NM48_B13__.RAST.CDS.1462 or Parvibacter_caecicola_NM48_B13__.RAST.CDS.1191 or Parvibacter_caecicola_NM48_B13__.RAST.CDS.1587.
- ATP + CoA + Hexadecenoate (n-C16:1) <=> AMP + Hexadecenoyl-CoA (n-C16:1CoA) + Diphosphate in the cytoplasm. Fatty-Acid- Coenzyme A Ligase (Hexadecenoate), encoded by Parvibacter_caecicola_NM48_B13__.RAST.CDS.1587 or Parvibacter_caecicola_NM48_B13__.RAST.CDS.1191 or Parvibacter_caecicola_NM48_B13__.RAST.CDS.1462. MetaNetX MNXR99156.
- ATP + CoA + octadecanoate (n-C18:0) => AMP + Diphosphate + Stearoyl-CoA (n-C18:0CoA) in the cytoplasm. C180 Fatty Acid Activation (EC 6.2.1.3), encoded by Parvibacter_caecicola_NM48_B13__.RAST.CDS.1191 or Parvibacter_caecicola_NM48_B13__.RAST.CDS.1462 or Parvibacter_caecicola_NM48_B13__.RAST.CDS.1587.
- ATP + CoA + octadecenoate (n-C18:1) => AMP + Octadecenoyl-CoA (n-C18:1CoA) + Diphosphate in the cytoplasm. C181 Fatty Acid Activation (EC 6.2.1.3), encoded by Parvibacter_caecicola_NM48_B13__.RAST.CDS.1587 or Parvibacter_caecicola_NM48_B13__.RAST.CDS.1191 or Parvibacter_caecicola_NM48_B13__.RAST.CDS.1462.
- ATP + CoA + Fatty acid (Anteiso-C15:0) <=> fa4coa,Anteiso-C15:0 CoA Anteisopentadecanoyl-CoA + AMP + Diphosphate in the cytoplasm. fatty-acid--CoA ligase (ANTEISO15) (EC 6.2.1.3), encoded by Parvibacter_caecicola_NM48_B13__.RAST.CDS.1191 or Parvibacter_caecicola_NM48_B13__.RAST.CDS.1462 or Parvibacter_caecicola_NM48_B13__.RAST.CDS.1587. MetaNetX MNXR27602.
- ATP + CoA + Fatty acid (Anteiso-C17:0) <=> fa12coa,Anteiso-C17:0 CoA Anteisoheptadecanoyl-CoA + AMP + Diphosphate in the cytoplasm. fatty-acid--CoA ligase (ANTEISO17) (EC 6.2.1.3), encoded by Parvibacter_caecicola_NM48_B13__.RAST.CDS.1587 or Parvibacter_caecicola_NM48_B13__.RAST.CDS.1462 or Parvibacter_caecicola_NM48_B13__.RAST.CDS.1191. MetaNetX MNXR27605.
- ATP + CoA + Fatty acid (Iso-C14:0) <=> AMP + fa1coa,Iso-C14:0 CoA Isotetradecanoyl-CoA + Diphosphate in the cytoplasm. fatty-acid--CoA ligase (ISO14) (EC 6.2.1.3), encoded by Parvibacter_caecicola_NM48_B13__.RAST.CDS.1587 or Parvibacter_caecicola_NM48_B13__.RAST.CDS.1462 or Parvibacter_caecicola_NM48_B13__.RAST.CDS.1191. MetaNetX MNXR27601.
- ATP + CoA + Fatty acid (Iso-C15:0) <=> AMP + fa3coa,Iso-C15:0 CoA Isopentadecanoyl-CoA + Diphosphate in the cytoplasm. fatty-acid--CoA ligase (ISO15) (EC 6.2.1.3), encoded by Parvibacter_caecicola_NM48_B13__.RAST.CDS.1191 or Parvibacter_caecicola_NM48_B13__.RAST.CDS.1462 or Parvibacter_caecicola_NM48_B13__.RAST.CDS.1587. MetaNetX MNXR27603.
- ATP + CoA + Fatty acid (iso-C16:0) <=> AMP + fa6coa,Iso-C16:0 CoA Isohexadecanoyl-CoA + Diphosphate in the cytoplasm. fatty-acid--CoA ligase (ISO16) (EC 6.2.1.3), encoded by Parvibacter_caecicola_NM48_B13__.RAST.CDS.1587 or Parvibacter_caecicola_NM48_B13__.RAST.CDS.1191 or Parvibacter_caecicola_NM48_B13__.RAST.CDS.1462. MetaNetX MNXR27604.
- ATP + CoA + Fatty acid (Iso-C17:0) <=> AMP + fa11coa, Iso-C17:0 CoA Isoheptadecanoyl-CoA + Diphosphate in the cytoplasm. fatty-acid--CoA ligase (ISO17) (EC 6.2.1.3), encoded by Parvibacter_caecicola_NM48_B13__.RAST.CDS.1462 or Parvibacter_caecicola_NM48_B13__.RAST.CDS.1191 or Parvibacter_caecicola_NM48_B13__.RAST.CDS.1587. MetaNetX MNXR27606.
- Acetoacetyl-CoA + H+ + NADH <=> (S)-3-hydroxybutanoyl-CoA(4-) + NAD+ in the cytoplasm. 3-hydroxyacyl-CoA dehydrogenase (acetoacetyl-CoA) (EC 1.1.1.35), encoded by unknown gene and Parvibacter_caecicola_NM48_B13__.RAST.CDS.504. MetaNetX MNXR2899.
- 3-Oxohexanoyl-CoA + H+ + NADH <=> (S)-3-Hydroxyhexanoyl-CoA + NAD+ in the cytoplasm. 3-hydroxyacyl-CoA dehydrogenase (3-oxohexanoyl-CoA) (EC 1.1.1.35), encoded by Parvibacter_caecicola_NM48_B13__.RAST.CDS.504 and unknown gene. MetaNetX MNXR2901.
- 3-Oxooctanoyl-CoA + H+ + NADH <=> (S)-3-Hydroxyoctanoyl-CoA + NAD+ in the cytoplasm. 3-hydroxyacyl-CoA dehydrogenase (3-oxooctanoyl-CoA) (EC 1.1.1.35), encoded by Parvibacter_caecicola_NM48_B13__.RAST.CDS.504 and unknown gene. MetaNetX MNXR2902.
- 3-Oxodecanoyl-CoA + H+ + NADH <=> (S)-3-Hydroxydecanoyl-CoA + NAD+ in the cytoplasm. 3-hydroxyacyl-CoA dehydrogenase (3-oxodecanoyl-CoA) (EC 1.1.1.35), encoded by Parvibacter_caecicola_NM48_B13__.RAST.CDS.504 and unknown gene. MetaNetX MNXR2903.
- 3-Oxododecanoyl-CoA + H+ + NADH <=> (S)-3-Hydroxydodecanoyl-CoA + NAD+ in the cytoplasm. 3-hydroxyacyl-CoA dehydrogenase (3-oxododecanoyl-CoA) (EC 1.1.1.35), encoded by unknown gene and Parvibacter_caecicola_NM48_B13__.RAST.CDS.504. MetaNetX MNXR2904.
- 3-Oxotetradecanoyl-CoA + H+ + NADH <=> (S)-3-Hydroxytetradecanoyl-CoA + NAD+ in the cytoplasm. 3-hydroxyacyl-CoA dehydrogenase (3-oxotetradecanoyl-CoA) (EC 1.1.1.35), encoded by unknown gene and Parvibacter_caecicola_NM48_B13__.RAST.CDS.504. MetaNetX MNXR2905.
- 3-oxopalmitoyl-CoA(4-) + H+ + NADH <=> (S)-3-Hydroxyhexadecanoyl-CoA + NAD+ in the cytoplasm. 3-hydroxyacyl-CoA dehydrogenase (3-oxohexadecanoyl-CoA) (EC 1.1.1.35), encoded by unknown gene and Parvibacter_caecicola_NM48_B13__.RAST.CDS.504. MetaNetX MNXR2906.
- (2S,3S)-3-hydroxy-2-methylbutanoyl-CoA(4-) + NAD+ <=> 2-methylacetoacetyl-CoA(4-) + H+ + NADH in the cytoplasm. 3-hydroxyacyl-CoA dehydrogenase (2-Methylacetoacetyl-CoA) (EC 1.1.1.35), encoded by unknown gene and Parvibacter_caecicola_NM48_B13__.RAST.CDS.504. MetaNetX MNXR2909.
- (3S)-3-Hydroxyadipyl-CoA + NAD+ => H+ + NADH + 3-Oxoadipyl-CoA in the cytoplasm. 3-hydroxyadipyl-CoA dehydrogenase (NADH) (EC 1.1.1.35), encoded by Parvibacter_caecicola_NM48_B13__.RAST.CDS.504 and unknown gene. MetaNetX MNXR60328.
- Acetyl-ACP + H+ + Malonyl-[acyl-carrier protein] => acyl carrier protein + Acetoacetyl-ACP + CO2 in the cytoplasm. beta-ketoacyl-ACP synthase (EC 2.3.1.41), encoded by Parvibacter_caecicola_NM48_B13__.RAST.CDS.631 and Parvibacter_caecicola_NM48_B13__.RAST.CDS.626. MetaNetX MNXR83172.
- Acetoacetyl-ACP + H+ + NADPH <=> (3R)-3-Hydroxyacyl-[acyl-carrier protein] + NADP+ in the cytoplasm. 3-oxoacyl-[acyl-carrier-protein] reductase (n-C4:0) (EC 1.1.1.100), encoded by Parvibacter_caecicola_NM48_B13__.RAST.CDS.1039 or Parvibacter_caecicola_NM48_B13__.RAST.CDS.469 or Parvibacter_caecicola_NM48_B13__.RAST.CDS.630. MetaNetX MNXR74285.

Genes: Parvibacter_caecicola_NM48_B13__.RAST.CDS.1039, Parvibacter_caecicola_NM48_B13__.RAST.CDS.469, Parvibacter_caecicola_NM48_B13__.RAST.CDS.630, Parvibacter_caecicola_NM48_B13__.RAST.CDS.631, Parvibacter_caecicola_NM48_B13__.RAST.CDS.626, Parvibacter_caecicola_NM48_B13__.RAST.CDS.1587, Parvibacter_caecicola_NM48_B13__.RAST.CDS.1462, Parvibacter_caecicola_NM48_B13__.RAST.CDS.1191, Parvibacter_caecicola_NM48_B13__.RAST.CDS.504